Organism: Cognatishimia activa ECT2AJA-044, genome GCF_017798205.1 (Alphaproteobacteria); 7 of 9 orthologous groups of one pathway present.

- SecA, Preprotein translocase subunit SecA (COG0653): HZ995_RS05925 (WP_209357738.1, 899 aa)
- SecB, Preprotein translocase subunit SecB (COG1952): HZ995_RS06225 (WP_209357794.1, 164 aa)
- SecE, Preprotein translocase subunit SecE (COG0690): HZ995_RS09170 (WP_209355372.1, 65 aa)
- SecY, Preprotein translocase subunit SecY (COG0201): HZ995_RS09435 (WP_209355416.1, 453 aa)
- Srp, Signal recognition particle GTPase Srp/Ffh (COG0541): HZ995_RS08555 (WP_209355261.1, 507 aa)
- FtsY, Signal recognition particle GTPase FtsY (COG0552): HZ995_RS02655 (WP_209357136.1, 366 aa)
- YidC, Membrane protein insertase Oxa1/YidC/SpoIIIJ (COG0706): HZ995_RS09595 (WP_209355447.1, 601 aa)
Not found in this genome: SecG (COG1314), Oxa1 (COG1422)

Pathway or system: Sec pathway.
